Pathway: Carbapenem biosynthesis - Mucilaginibacter daejeonensis
KEGG pathway mdj00332
Organism: Mucilaginibacter daejeonensis (Prokaryotes > Bacteria > Bacteroidota > Mucilaginibacter)
Projected from a reference pathway through KEGG orthologs, so not all of it need apply to this organism.
Class: Metabolism > Biosynthesis of other secondary metabolites

## Reactions
* L-Glutamate => L-Glutamyl 5-phosphate. ATP + L-Glutamate <=> ADP + L-Glutamyl 5-phosphate (R00239, EC 2.7.2.11). Catalysed by glutamate 5-kinase: proB (LLH06_03960).
* L-Glutamyl 5-phosphate => L-Glutamate 5-semialdehyde. L-Glutamate 5-semialdehyde + Orthophosphate + NADP+ <=> L-Glutamyl 5-phosphate + NADPH + H+ (R03313, EC 1.2.1.41). Catalysed by glutamate-5-semialdehyde dehydrogenase: LLH06_03955.
